L-tryptophan degradation via kynurenine pathway in Sulfitobacter brevis

Class: Amino-acid degradation. Proteins placed by automatic annotation (unreviewed entries).

Sub-pathway: L-kynurenine from L-tryptophan
Step 1 of 2: tryptophan 2,3-dioxygenase (EC 1.13.11.11). Genes: kynA (SAMN04488523_106113, A0A1I1ZCK4)
  L-tryptophan + O2 = N-formyl-L-kynurenine [RHEA:24536]
